Adenosylcobalamin biosynthesis in Hymenobacter sedentarius

Class: Cofactor biosynthesis. Proteins placed by automatic annotation (unreviewed entries).

Sub-pathway: adenosylcobalamin from cob(II)yrinate a,c-diamide
Step 2 of 7: corrinoid adenosyltransferase (EC 2.5.1.17). Genes: AUC43_10370 (A0A0U4C5C5)
  2 cob(II)yrinate a,c diamide + reduced [electron-transfer flavoprotein] + 2 ATP = 2 adenosylcob(III)yrinate a,c-diamide + 2 triphosphate + oxidized [electron-transfer flavoprotein] + 3 H(+) [RHEA:11528]
  2 cob(II)alamin + reduced [electron-transfer flavoprotein] + 2 ATP = 2 adenosylcob(III)alamin + 2 triphosphate + oxidized [electron-transfer flavoprotein] + 3 H(+) [RHEA:28671]
